MapMan bin: DNA damage response > nucleotide excision repair (NER) > multi-functional TFIIh complex > core module > subunit TFB2
Species: Asparagus officinalis
Database: MapMan bin assignment (PLAZA 5.0)
Identifier: 14.6.3.2.5
Parent bin: DNA damage response > nucleotide excision repair (NER) > multi-functional TFIIh complex > core module

Genes assigned to this bin (1):
- evm.TU.AsparagusV1_10.570.V1.1
